Isopentenyl diphosphate biosynthesis via mevalonate pathway in Levilactobacillus senmaizukei DSM 21775 = NBRC 103853

Class: Isoprenoid biosynthesis. Proteins placed by automatic annotation (unreviewed entries).

Other members. Genes: FD13_GL002105 (A0A0R2DE15), FD13_GL002107 (A0A0R2DPR8)
